C2CD2L
Organism: Homo sapiens
Evidence: text mining, prediction, high-throughput screens or automatic expansion of pathway diagrams; not curated as such by hand
Identifier: O14523
Protein name: Phospholipid transfer protein C2CD2L

Text-mined or predicted regulation:
1. Transcription factors without a cited paper, each regulates transcription of C2CD2L: CEBPA, CTCF, EGR1, ETS1, FOS, FOXA1, HNF4A, TFAP2C, ZNF263 [PAZAR, DoRothEA confidence D]; HINFP [ARACNe-GTEx, ReMap, DoRothEA confidence C]; MXI1, SIX5, SP4, TEAD2, ZBTB11 [ReMap, DoRothEA confidence D]; YY1 [ENCODE-proximal]